Pathway: Toluene degradation - Pseudomonas veronii
KEGG pathway pvr00623
Organism: Pseudomonas veronii (Prokaryotes > Bacteria > other Gammaproteobacteria > Pseudomonas)
The steps and any description are KEGG's general ones. This genome's genes are matched to them by orthology.
Class: Metabolism > Xenobiotics biodegradation and metabolism

Reactions
* Benzaldehyde => Benzoate. Benzaldehyde + NAD+ + H2O <=> Benzoate + NADH + H+ (R01419, EC 1.2.1.28). Catalysed by benzaldehyde dehydrogenase (NAD): PverR02_12160.
* Toluene => o-Cresol. Toluene + Oxygen + NADH + H+ <=> o-Cresol + NAD+ + H2O (R03560, EC 1.14.13.243). Catalysed by phenol/toluene 2-monooxygenase (NADH) P3/A3: PverR02_14670; phenol/toluene 2-monooxygenase (NADH) P1/A1: PverR02_14660; phenol/toluene 2-monooxygenase (NADH) P2/A2: PverR02_14665; phenol/toluene 2-monooxygenase (NADH) P4/A4: PverR02_14675; phenol/toluene 2-monooxygenase (NADH) P5/A5: PverR02_14680; phenol/toluene 2-monooxygenase (NADH) P0/A0: PverR02_14655.
* o-Cresol => 2,3-Dihydroxytoluene. o-Cresol + Oxygen + NADH + H+ <=> 2,3-Dihydroxytoluene + NAD+ + H2O (R03608, EC 1.14.13.243). Catalysed by phenol/toluene 2-monooxygenase (NADH) P3/A3: PverR02_14670; phenol/toluene 2-monooxygenase (NADH) P1/A1: PverR02_14660; phenol/toluene 2-monooxygenase (NADH) P2/A2: PverR02_14665; phenol/toluene 2-monooxygenase (NADH) P4/A4: PverR02_14675; phenol/toluene 2-monooxygenase (NADH) P5/A5: PverR02_14680; phenol/toluene 2-monooxygenase (NADH) P0/A0: PverR02_14655.
* 3-Hydroxybenzaldehyde => 3-Hydroxybenzoate. 3-Hydroxybenzaldehyde + NAD+ + H2O <=> 3-Hydroxybenzoate + NADH + H+ (R07667, EC 1.2.1.28). Catalysed by benzaldehyde dehydrogenase (NAD): PverR02_12160.
* 4-Hydroxybenzaldehyde => 4-Hydroxybenzoate. 4-Hydroxybenzaldehyde + NAD+ + H2O <=> 4-Hydroxybenzoate + NADH + H+ (R01293, EC 1.2.1.28). Catalysed by benzaldehyde dehydrogenase (NAD): PverR02_12160.
* 4-Methylcatechol => 3-Methyl-cis,cis-hexadienedioate. 4-Methylcatechol + Oxygen <=> 3-Methyl-cis,cis-hexadienedioate (R05299, EC 1.13.11.1). Catalysed by catechol 1,2-dioxygenase: PverR02_26455.
* 3-Methyl-cis,cis-hexadienedioate => 4-Methylmuconolactone. 4-Methylmuconolactone <=> 3-Methyl-cis,cis-hexadienedioate (R05300, EC 5.5.1.1). Catalysed by muconate cycloisomerase: PverR02_26465.
* 3-Methyl-cis,cis-hexadienedioate <=> 3-Methylmuconolactone (R09229, EC 5.5.1.1). Catalysed by muconate cycloisomerase: PverR02_26465.
* 3-Chloro-2-methyldienelactone => 3-Chloro-2-methylmaleylacetate. 3-Chloro-2-methyldienelactone + H2O <=> 3-Chloro-2-methylmaleylacetate (R09220, EC 3.1.1.45). Catalysed by carboxymethylenebutenolidase: PverR02_17175.
* 2-Chloro-5-methyl-cis-dienelactone => 2-Chloro-5-methylmaleylacetate. 2-Chloro-5-methyl-cis-dienelactone + H2O <=> 2-Chloro-5-methylmaleylacetate (R09222, EC 3.1.1.45). Catalysed by carboxymethylenebutenolidase: PverR02_17175.
